Pathway: Base excision repair - Rhincodon typus (whale shark)
KEGG pathway rtp03410
Organism: Rhincodon typus (whale shark) (Eukaryotes > Animals > other Vertebrates > Cartilaginous fishes)
Genes are placed on KEGG's reference pathway by orthology. The organism may not use every step.
Class: Genetic Information Processing > Replication and repair

Base excision repair (BER) is the predominant DNA damage repair pathway for the processing of small base lesions, derived from oxidation and alkylation damages. BER is normally defined as DNA repair initiated by lesion-specific DNA glycosylases and completed by either of the two sub-pathways: short-patch BER where only one nucleotide is replaced and long-patch BER where 2-13 nucleotides are replaced. Each sub-pathway of BER relies on the formation of protein complexes that assemble at the site of the DNA lesion and facilitate repair in a coordinated fashion. This process of complex formation appears to provide an increase in specificity and efficiency to the BER pathway, thereby facilitating the maintenance of genome integrity by preventing the accumulation of highly toxic repair intermediates.

Genes:
  109932784: DNA polymerase epsilon subunit 2 [K02325; EC 2.7.7.7]
  pole3 (109915148): DNA polymerase epsilon subunit 3 [K02326; EC 2.7.7.7]
  pold1 (109920299): DNA polymerase delta subunit 1 [K02327; EC 2.7.7.7]
  polb (109927978): DNA polymerase beta [K02330; EC 2.7.7.7, 4.2.99.-]
  polg (109937719): DNA polymerase subunit gamma-1 [K02332; EC 2.7.7.7]
  polg2 (109934826): DNA polymerase gamma 2 [K02333]
  pold3 (109932747): DNA polymerase delta subunit 3 isoform X1 [K03504]
  109924554: DNA polymerase delta subunit 4 [K03505]
  125488301: DNA polymerase delta subunit 4-like isoform X1 [K03505]
  poll (109923288): DNA polymerase lambda [K03512; EC 2.7.7.7, 4.2.99.-]
  mutyh (109917112): adenine DNA glycosylase isoform X1 [K03575; EC 3.2.2.31]
  unga (109916258): uracil DNA glycosylase a [K03648; EC 3.2.2.27]
  mpg (109918209): DNA-3-methyladenine glycosylase [K03652; EC 3.2.2.21]
  ogg1 (109924303): N-glycosylase/DNA lyase [K03660; EC 3.2.2.-, 4.2.99.18]
  pcna (109919937): proliferating cell nuclear antigen [K04802]
  parga (109936625): poly(ADP-ribose) glycohydrolase isoform X7 [K07759; EC 3.2.1.143]
  neil1 (109919802): endonuclease 8-like 1 [K10567; EC 3.2.2.-, 4.2.99.18]
  neil3 (109920269): endonuclease 8-like 3 [K10569; EC 3.2.2.-, 4.2.99.18]
  rfc1 (109930648): replication factor C subunit 1 isoform X1 [K10754]
  rfc2 (109911328): replication factor C subunit 2 [K10755]
  rfc4 (109921607): replication factor C subunit 4 [K10755]
  rfc5 (109928766): replication factor C subunit 5 isoform X1 [K10756]
  rfc3 (109928781): replication factor C subunit 3 [K10756]
  apex1 (109926487): DNA-(apurinic or apyrimidinic site) endonuclease [K10771; EC 3.1.11.2]
  nthl1 (109913020): endonuclease III [K10773; EC 3.2.2.-, 4.2.99.18]
  lig3 (109913896): DNA ligase 3 isoform X1 [K10776; EC 6.5.1.1]
  parp3 (109920100): protein mono-ADP-ribosyltransferase PARP3 [K10798; EC 2.4.2.-]
  parp4 (109935654): protein mono-ADP-ribosyltransferase 3/4 [K10798; EC 2.4.2.-]
  mbd4 (109933570): methyl-CpG-binding domain protein 4 [K10801; EC 3.2.2.-]
  aptx (109926966): aprataxin [K10863; EC 3.6.1.70, 3.6.1.71, 3.6.1.72]
  adprs (109936421): ADP-ribosylhydrolase ARH3 [K11687; EC 3.2.1.143]
  109917877: thymine-DNA glycosylase [K20813; EC 3.2.2.29]
  109925293: poly [ADP-ribose] polymerase 2 [K28005; EC 2.4.2.30]
